Pathway: Peptidoglycan biosynthesis - Maribacter sp. HTCC2170
KEGG pathway fbc00550
Organism: Maribacter sp. HTCC2170 (Prokaryotes > Bacteria > Bacteroidota > Maribacter)
Projected from a reference pathway through KEGG orthologs, so not all of it need apply to this organism.
Class: Metabolism > Glycan biosynthesis and metabolism

Reactions
  UDP-N-acetyl-alpha-D-glucosamine => UDP-N-acetyl-3-(1-carboxyvinyl)-D-glucosamine. Phosphoenolpyruvate + UDP-N-acetyl-alpha-D-glucosamine <=> UDP-N-acetyl-3-(1-carboxyvinyl)-D-glucosamine + Orthophosphate (R00660, EC 2.5.1.7). Catalysed by UDP-N-acetylglucosamine 1-carboxyvinyltransferase: FB2170_10409.
  UDP-N-acetyl-3-(1-carboxyvinyl)-D-glucosamine => UDP-N-acetylmuramate. UDP-N-acetylmuramate + NAD+ <=> UDP-N-acetyl-3-(1-carboxyvinyl)-D-glucosamine + NADH + H+ (R03191, EC 1.3.1.98). Catalysed by UDP-N-acetylmuramate dehydrogenase: FB2170_16481.
  UDP-N-acetylmuramate => UDP-N-acetylmuramoyl-L-alanine. ATP + UDP-N-acetylmuramate + L-Alanine <=> ADP + Orthophosphate + UDP-N-acetylmuramoyl-L-alanine (R03193, EC 6.3.2.8). Catalysed by UDP-N-acetylmuramate--alanine ligase: FB2170_16916.
  UDP-N-acetylmuramoyl-L-alanine => UDP-N-acetylmuramoyl-L-alanyl-D-glutamate. ATP + UDP-N-acetylmuramoyl-L-alanine + D-Glutamate <=> ADP + Orthophosphate + UDP-N-acetylmuramoyl-L-alanyl-D-glutamate (R02783, EC 6.3.2.9). Catalysed by UDP-N-acetylmuramoylalanine--D-glutamate ligase: FB2170_16931.
  UDP-N-acetylmuramoyl-L-alanyl-gamma-D-glutamyl-L-lysine + D-Alanyl-D-alanine => UDPMurNAc(oyl-L-Ala-D-gamma-Glu-L-Lys-D-Ala-D-Ala). ATP + UDP-N-acetylmuramoyl-L-alanyl-gamma-D-glutamyl-L-lysine + D-Alanyl-D-alanine <=> ADP + Orthophosphate + UDPMurNAc(oyl-L-Ala-D-gamma-Glu-L-Lys-D-Ala-D-Ala) (R04573, EC 6.3.2.10). Catalysed by UDP-N-acetylmuramoyl-tripeptide--D-alanyl-D-alanine ligase: FB2170_17396.
  UDPMurNAc(oyl-L-Ala-D-gamma-Glu-L-Lys-D-Ala-D-Ala) + di-trans,poly-cis-Undecaprenyl phosphate => MurAc(oyl-L-Ala-D-gamma-Glu-L-Lys-D-Ala-D-Ala)-diphospho-undecaprenol. UDPMurNAc(oyl-L-Ala-D-gamma-Glu-L-Lys-D-Ala-D-Ala) + di-trans,poly-cis-Undecaprenyl phosphate <=> UMP + MurAc(oyl-L-Ala-D-gamma-Glu-L-Lys-D-Ala-D-Ala)-diphospho-undecaprenol (R05629, EC 2.7.8.13). Catalysed by phospho-N-acetylmuramoyl-pentapeptide-transferase: FB2170_16936.
  MurAc(oyl-L-Ala-D-gamma-Glu-L-Lys-D-Ala-D-Ala)-diphospho-undecaprenol => Undecaprenyl-diphospho-N-acetylmuramoyl-(N-acetylglucosamine)-L-alanyl-gamma-D-glutamyl-L-lysyl-D-alanyl-D-alanine. MurAc(oyl-L-Ala-D-gamma-Glu-L-Lys-D-Ala-D-Ala)-diphospho-undecaprenol + UDP-N-acetyl-alpha-D-glucosamine <=> Undecaprenyl-diphospho-N-acetylmuramoyl-(N-acetylglucosamine)-L-alanyl-gamma-D-glutamyl-L-lysyl-D-alanyl-D-alanine + UDP (R05662, EC 2.4.1.227). Catalysed by UDP-N-acetylglucosamine--N-acetylmuramyl-(pentapeptide) pyrophosphoryl-undecaprenol N-acetylglucosamine transferase: FB2170_16921.
  UDP-N-acetylmuramoyl-L-alanyl-D-glutamate => UDP-N-acetylmuramoyl-L-alanyl-gamma-D-glutamyl-meso-2,6-diaminopimelate. ATP + UDP-N-acetylmuramoyl-L-alanyl-D-glutamate + meso-2,6-Diaminoheptanedioate <=> ADP + Orthophosphate + UDP-N-acetylmuramoyl-L-alanyl-gamma-D-glutamyl-meso-2,6-diaminopimelate (R02788, EC 6.3.2.13). Catalysed by UDP-N-acetylmuramoyl-L-alanyl-D-glutamate--2,6-diaminopimelate ligase: FB2170_16941.
  UDP-N-acetylmuramoyl-L-alanyl-gamma-D-glutamyl-meso-2,6-diaminopimelate + D-Alanyl-D-alanine => UDP-N-acetylmuramoyl-L-alanyl-D-glutamyl-6-carboxy-L-lysyl-D-alanyl-D-alanine. ATP + UDP-N-acetylmuramoyl-L-alanyl-gamma-D-glutamyl-meso-2,6-diaminopimelate + D-Alanyl-D-alanine <=> ADP + Orthophosphate + UDP-N-acetylmuramoyl-L-alanyl-D-glutamyl-6-carboxy-L-lysyl-D-alanyl-D-alanine (R04617, EC 6.3.2.10). Catalysed by UDP-N-acetylmuramoyl-tripeptide--D-alanyl-D-alanine ligase: FB2170_17396.
  UDP-N-acetylmuramoyl-L-alanyl-D-glutamyl-6-carboxy-L-lysyl-D-alanyl-D-alanine + di-trans,poly-cis-Undecaprenyl phosphate => Undecaprenyl-diphospho-N-acetylmuramoyl-L-alanyl-D-glutamyl-meso-2,6-diaminopimeloyl-D-alanyl-D-alanine. UDP-N-acetylmuramoyl-L-alanyl-D-glutamyl-6-carboxy-L-lysyl-D-alanyl-D-alanine + di-trans,poly-cis-Undecaprenyl phosphate <=> UMP + Undecaprenyl-diphospho-N-acetylmuramoyl-L-alanyl-D-glutamyl-meso-2,6-diaminopimeloyl-D-alanyl-D-alanine (R05630, EC 2.7.8.13). Catalysed by phospho-N-acetylmuramoyl-pentapeptide-transferase: FB2170_16936.
  Undecaprenyl-diphospho-N-acetylmuramoyl-L-alanyl-D-glutamyl-meso-2,6-diaminopimeloyl-D-alanyl-D-alanine => Undecaprenyl-diphospho-N-acetylmuramoyl-(N-acetylglucosamine)-L-alanyl-D-glutamyl-meso-2,6-diaminopimeloyl-D-alanyl-D-alanine. Undecaprenyl-diphospho-N-acetylmuramoyl-L-alanyl-D-glutamyl-meso-2,6-diaminopimeloyl-D-alanyl-D-alanine + UDP-N-acetyl-alpha-D-glucosamine <=> Undecaprenyl-diphospho-N-acetylmuramoyl-(N-acetylglucosamine)-L-alanyl-D-glutamyl-meso-2,6-diaminopimeloyl-D-alanyl-D-alanine + UDP (R05032, EC 2.4.1.227). Catalysed by UDP-N-acetylglucosamine--N-acetylmuramyl-(pentapeptide) pyrophosphoryl-undecaprenol N-acetylglucosamine transferase: FB2170_16921.
  UDP-N-acetyl-3-(1-carboxyvinyl)-D-glucosamine => UDP-N-acetylmuramate. UDP-N-acetylmuramate + NADP+ <=> UDP-N-acetyl-3-(1-carboxyvinyl)-D-glucosamine + NADPH + H+ (R03192, EC 1.3.1.98). Catalysed by UDP-N-acetylmuramate dehydrogenase: FB2170_16481.
  D-Alanine <=> D-Alanyl-D-alanine. ATP + 2 D-Alanine <=> ADP + Orthophosphate + D-Alanyl-D-alanine (R01150, EC 6.3.2.4). Catalysed by D-alanine-D-alanine ligase: FB2170_16361.
  trans,trans-Farnesyl diphosphate => di-trans,poly-cis-Undecaprenyl diphosphate. trans,trans-Farnesyl diphosphate + 8 Isopentenyl diphosphate <=> di-trans,poly-cis-Undecaprenyl diphosphate + 8 Diphosphate (R06447, EC 2.5.1.31). Catalysed by undecaprenyl diphosphate synthase: FB2170_02730.
  di-trans,poly-cis-Undecaprenyl diphosphate => di-trans,poly-cis-Undecaprenyl phosphate. di-trans,poly-cis-Undecaprenyl diphosphate + H2O <=> di-trans,poly-cis-Undecaprenyl phosphate + Orthophosphate (R05627, EC 3.6.1.27). Catalysed by undecaprenyl-diphosphatase: FB2170_07684; undecaprenyl-diphosphatase: FB2170_00725, FB2170_16581.

Other genes on the map
  FB2170_05470: penicillin-binding protein 1A [K05366; EC 2.4.99.28, 3.4.16.4]
  FB2170_06870: putative penicillin-binding protein [K05367; EC 2.4.99.28]
  FB2170_16926: putative transmembrane rod-shape determining protein [K03588; EC 2.4.99.28]
  FB2170_08534: rod shape-determining protein RodA [K05837; EC 2.4.99.28]
  FB2170_08539: putative penicillin-binding protein 2 [K05515; EC 3.4.16.4]
  FB2170_16946: penicillin-binding protein [K03587; EC 3.4.16.4]
  FB2170_14348: D-alanyl-D-alanine carboxypeptidase/D-alanyl-D-alanine-endopeptidase [K07259; EC 3.4.16.4, 3.4.21.-]
  FB2170_05205: beta-N-acetylglucosaminidase [K21469; EC 3.4.16.4]
